# Glycine, serine and threonine metabolism - Candidatus Caldarchaeum subterraneum
KEGG pathway csu00260
Organism: Candidatus Caldarchaeum subterraneum (Prokaryotes > Archaea > Nitrososphaerota > Caldarchaeum)
Derived from the reference map by orthology, which does not show that the pathway is active here.
Class: Metabolism > Amino acid metabolism

Serine is derived from 3-phospho-D-glycerate, an intermediate of glycolysis, and glycine is derived from serine. Threonine is an essential amino acid, which animals cannot synthesize. In bacteria and plants, threonine is derived from aspartate.

Threonine biosynthesis, aspartate => homoserine => threonine (module M00018, complete in this genome)
1. L-Aspartate => 4-Phospho-L-aspartate. ATP + L-Aspartate <=> ADP + 4-Phospho-L-aspartate (R00480, EC 2.7.2.4). Catalysed by aspartate kinase: CSUB_C1181, CSUB_C1243.
2. 4-Phospho-L-aspartate => L-Aspartate 4-semialdehyde. L-Aspartate 4-semialdehyde + Orthophosphate + NADP+ <=> 4-Phospho-L-aspartate + NADPH + H+ (R02291, EC 1.2.1.11). Catalysed by aspartate-semialdehyde dehydrogenase: CSUB_C0894.
3. L-Aspartate 4-semialdehyde <=> L-Homoserine. L-Homoserine + NAD+ <=> L-Aspartate 4-semialdehyde + NADH + H+ (R01773, EC 1.1.1.3). Catalysed by homoserine dehydrogenase: CSUB_C1180. Alternatively: L-Homoserine + NADP+ <=> L-Aspartate 4-semialdehyde + NADPH + H+ (R01775, EC 1.1.1.3). Catalysed by homoserine dehydrogenase: CSUB_C1180.
4. L-Homoserine => O-Phospho-L-homoserine. ATP + L-Homoserine <=> ADP + O-Phospho-L-homoserine (R01771, EC 2.7.1.39). Catalysed by homoserine kinase: CSUB_C1274.
5. O-Phospho-L-homoserine => L-Threonine. O-Phospho-L-homoserine + H2O <=> L-Threonine + Orthophosphate (R01466, EC 4.2.3.1). Catalysed by threonine synthase: CSUB_C0046, CSUB_C1063, CSUB_C1154, CSUB_C1720.

Glycine cleavage system (module M00621, complete in this genome)
1. Glycine + Lipoylprotein <=> [Protein]-S8-aminomethyldihydrolipoyllysine + CO2 (R03425, EC 1.4.4.2). Catalysed by glycine cleavage system P protein (glycine dehydrogenase) subunit 1: CSUB_C1426; glycine cleavage system P protein (glycine dehydrogenase) subunit 2: CSUB_C1427.
2. [Protein]-S8-aminomethyldihydrolipoyllysine + Tetrahydrofolate <=> Dihydrolipoylprotein + 5,10-Methylenetetrahydrofolate + Ammonia (R04125, EC 2.1.2.10). Catalysed by glycine cleavage system T protein (aminomethyltransferase): CSUB_C1428.
3. Dihydrolipoylprotein => Lipoylprotein. Dihydrolipoylprotein + NAD+ <=> Lipoylprotein + NADH + H+ (R03815, EC 1.8.1.4). Catalysed by dihydrolipoyl dehydrogenase: CSUB_C1589.
4. From the substrate of step 2: Glycine + Tetrahydrofolate => Ammonia + 5,10-Methylenetetrahydrofolate. Glycine + Tetrahydrofolate + NAD+ <=> 5,10-Methylenetetrahydrofolate + Ammonia + CO2 + NADH + H+ (R01221, EC 1.4.1.27). Catalysed by glycine cleavage system P protein (glycine dehydrogenase) subunit 1: CSUB_C1426; glycine cleavage system P protein (glycine dehydrogenase) subunit 2: CSUB_C1427; dihydrolipoyl dehydrogenase: CSUB_C1589; glycine cleavage system T protein (aminomethyltransferase): CSUB_C1428; glycine cleavage system H protein: CSUB_C0839, CSUB_C1435.

Further reactions
* Glycine <=> L-Serine. 5,10-Methylenetetrahydrofolate + Glycine + H2O <=> Tetrahydrofolate + L-Serine (R00945, EC 2.1.2.1). Catalysed by glycine hydroxymethyltransferase: CSUB_C1396, CSUB_C1628.
* L-Serine => Pyruvate. L-Serine <=> Pyruvate + Ammonia (R00220, EC 4.3.1.19). Catalysed by threonine dehydratase: CSUB_C0107.
* 3-Phospho-D-glycerate <=> 3-Phosphonooxypyruvate. 3-Phospho-D-glycerate + NAD+ <=> 3-Phosphonooxypyruvate + NADH + H+ (R01513, EC 1.1.1.95). Catalysed by D-3-phosphoglycerate dehydrogenase / 2-oxoglutarate reductase: CSUB_C0253.
* Betaine aldehyde => Betaine. Betaine aldehyde + NAD+ + H2O <=> Betaine + NADH + 2 H+ (R02565, EC 1.2.1.8). Catalysed by betaine-aldehyde dehydrogenase: CSUB_C1159.
* Betaine aldehyde => Betaine. Betaine aldehyde + NADP+ + H2O <=> Betaine + NADPH + 2 H+ (R02566, EC 1.2.1.8). Catalysed by betaine-aldehyde dehydrogenase: CSUB_C1159.
* L-Threonine => 2-Oxobutanoate. L-Threonine <=> 2-Oxobutanoate + Ammonia (R00996, EC 4.3.1.19). Catalysed by threonine dehydratase: CSUB_C0107.
* L-Serine => L-Tryptophan. L-Serine + Indoleglycerol phosphate <=> L-Tryptophan + D-Glyceraldehyde 3-phosphate + H2O (R02722, EC 4.2.1.20). Catalysed by tryptophan synthase alpha chain: CSUB_C0929; tryptophan synthase beta chain: CSUB_C0928, CSUB_C1338.
* D-Glycerate => 2-Phospho-D-glycerate. D-Glycerate + ATP <=> 2-Phospho-D-glycerate + ADP (R08572, EC 2.7.1.165). Catalysed by glycerate 2-kinase: CSUB_C0602.
* 2-Phospho-D-glycerate <=> 3-Phospho-D-glycerate (R01518, EC 5.4.2.12). Catalysed by 2,3-bisphosphoglycerate-independent phosphoglycerate mutase: CSUB_C1653.

Modules complete in this genome
* Threonine biosynthesis, aspartate => homoserine => threonine (M00018)
* Glycine cleavage system (M00621)
